Nucleotide excision repair - Antarctobacter heliothermus
KEGG pathway aht03420
Organism: Antarctobacter heliothermus (Prokaryotes > Bacteria > Alphaproteobacteria > Antarctobacter)
Derived from the reference map by orthology, which does not show that the pathway is active here.
Class: Genetic Information Processing > Replication and repair

[Genes]
mfd (ANTHELSMS3_03189): transcription-repair-coupling factor [K03723; EC 5.6.2.4]
ANTHELSMS3_02894: phosphonate C-P lyase system protein PhnK [K03701]
uvrB (ANTHELSMS3_01681): UvrABC system protein B [K03702]
uvrC (ANTHELSMS3_01970): UvrABC system protein C [K03703]
uvrD (ANTHELSMS3_04051): DNA helicase II [K03657; EC 5.6.2.4]
polA (ANTHELSMS3_00814): DNA polymerase I [K02335; EC 2.7.7.7]
ligA (ANTHELSMS3_03298): DNA ligase [K01972; EC 6.5.1.2]
